Protein glycosylation in Chaetops frenatus

Class: Protein modification. Proteins placed by automatic annotation (unreviewed entries).

Member: alpha-1,3-mannosyl-glycoprotein 2-beta-N-acetylglucosaminyltransferase (EC 2.4.1.101). Genes: Mgat1 (CHAFRE_R14299, A0A7L3E4V9)
  N(4)-(alpha-D-Man-(1->3)-[alpha-D-Man-(1->3)-[alpha-D-Man-(1->6)]-alpha-D-Man-(1->6)]-beta-D-Man-(1->4)-beta-D-GlcNAc-(1->4)-beta-D-GlcNAc)-L-asparaginyl-[protein] (N-glucan mannose isomer 5A1,2) + UDP-N-acetyl-alpha-D-glucosamine = N(4)-{beta-D-GlcNAc-(1->2)-alpha-D-Man-(1->3)-[alpha-D-Man-(1->3)-[alpha-D-Man-(1->6)]-alpha-D-Man-(1->6)]-beta-D-Man-(1->4)-beta-D-GlcNAc-(1->4)-beta-D-GlcNAc}-L-asparaginyl-[protein] + UDP + H(+) [RHEA:11456]
Member: UDP-N-acetylglucosamine--dolichyl-phosphate N-acetylglucosaminephosphotransferase (EC 2.7.8.15). Genes: Dpagt1 (CHAFRE_R00123, A0A7L3EQ05)
  a di-trans,poly-cis-dolichyl phosphate + UDP-N-acetyl-alpha-D-glucosamine = an N-acetyl-alpha-D-glucosaminyl-diphospho-di-trans,poly-cis-dolichol + UMP [RHEA:13289]
Member: dolichyldiphosphatase (EC 3.6.1.43). Genes: Dolpp1 (CHAFRE_R01011, A0A7L3EJV1)
  a di-trans,poly-cis-dolichyl diphosphate + H2O = a di-trans,poly-cis-dolichyl phosphate + phosphate + H(+) [RHEA:14385]
Member: xylosylprotein 4-beta-galactosyltransferase (EC 2.4.1.133). Genes: B4galt7 (CHAFRE_R00394, A0A7L3E9Y5)
  3-O-(beta-D-xylosyl)-L-seryl-[protein] + UDP-alpha-D-galactose = 3-O-(beta-D-galactosyl-(1->4)-beta-D-xylosyl)-L-seryl-[protein] + UDP + H(+) [RHEA:15297]
Member: N-acetylgalactosaminide beta-1,3-galactosyltransferase (EC 2.4.1.122). Genes: C1galt1 (CHAFRE_R04878, A0A7L3EUC3)
  an N-acetyl-alpha-D-galactosaminyl derivative + UDP-alpha-D-galactose = a beta-D-galactosyl-(1->3)-N-acetyl-alpha-D-galactosaminyl derivative + UDP + H(+) [RHEA:15621]
Member: alpha-1,6-mannosyl-glycoprotein 6-beta-N-acetylglucosaminyltransferase (EC 2.4.1.155). Genes: Mgat5b (CHAFRE_R07673, A0A7L3E1Y0), Mgat5_1 (CHAFRE_R10599, A0A7L3EKB0)
  N(4)-{beta-D-GlcNAc-(1->2)-[beta-D-GlcNAc-(1->4)]-alpha-D-Man-(1->3)-[beta-D-GlcNAc-(1->2)-alpha-D-Man-(1->6)]-beta-D-Man-(1->4)-beta-D-GlcNAc-(1->4)-beta-D-GlcNAc}-L-asparaginyl-[protein] + UDP-N-acetyl-alpha-D-glucosamine = N(4)-{beta-D-GlcNAc-(1->2)-[beta-D-GlcNAc-(1->4)]-alpha-D-Man-(1->3)-[beta-D-GlcNAc-(1->2)-[beta-D-GlcNAc-(1->6)]-alpha-D-Man-(1->6)]-beta-D-Man-(1->4)-beta-D-GlcNAc-(1->4)-beta-D-GlcNAc}-L-asparaginyl-[protein] + UDP + H(+) [RHEA:16921]
Member: N-acetyllactosamine synthase (EC 2.4.1.90). Genes: B4galt2 (CHAFRE_R03482, A0A7L3DZF1), B4galt4 (CHAFRE_R11908, A0A7L3DZY8), B4galt1 (CHAFRE_R06242, A0A7L3EQ16)
  N-acetyl-D-glucosamine + UDP-alpha-D-galactose = beta-D-galactosyl-(1->4)-N-acetyl-D-glucosamine + UDP + H(+) [RHEA:17745]
Member: dolichyl-phosphate beta-D-mannosyltransferase (EC 2.4.1.83). Genes: Dpm1 (CHAFRE_R11399, A0A7L3EVA0)
  a di-trans,poly-cis-dolichyl phosphate + GDP-alpha-D-mannose = a di-trans,poly-cis-dolichyl beta-D-mannosyl phosphate + GDP [RHEA:21184]
Member: dolichyl-diphosphooligosaccharide--protein glycotransferase (EC 2.4.99.18). Genes: Stt3a (CHAFRE_R07872, A0A7L3DUF0)
  a di-trans,poly-cis-dolichyl diphosphooligosaccharide + L-asparaginyl-[protein] = N(4)-(oligosaccharide-(1->4)-N-acetyl-beta-D-glucosaminyl-(1->4)-N-acetyl-beta-D-glucosaminyl)-L-asparaginyl-[protein] + a di-trans,poly-cis-dolichyl diphosphate + H(+) [RHEA:22980]
Member: galactosylgalactosylxylosylprotein 3-beta-glucuronosyltransferase (EC 2.4.1.135). Genes: B3gat1_0 (CHAFRE_R10246, A0A7L3DY22), B3gat1_1 (CHAFRE_R06220, A0A7L3E6G0), B3gat2 (CHAFRE_R03898, A0A7L3EH33), B3gat3 (CHAFRE_R05564, A0A7L3ER90)
  3-O-(beta-D-galactosyl-(1->3)-beta-D-galactosyl-(1->4)-beta-D-xylosyl)-L-seryl-[protein] + UDP-alpha-D-glucuronate = 3-O-(beta-D-GlcA-(1->3)-beta-D-Gal-(1->3)-beta-D-Gal-(1->4)-beta-D-Xyl)-L-seryl-[protein] + UDP + H(+) [RHEA:24168]
Member: GDP-Man:Man1GlcNAc2-PP-dolichol alpha-1,3-mannosyltransferase (EC 2.4.1.132); GDP-Man:Man2GlcNAc2-PP-dolichol alpha-1,6-mannosyltransferase (EC 2.4.1.257). Genes: Alg2 (CHAFRE_R10899, A0A7L3EFQ4)
  a beta-D-Man-(1->4)-beta-D-GlcNAc-(1->4)-alpha-D-GlcNAc-diphospho-di-trans,poly-cis-dolichol + GDP-alpha-D-mannose = an alpha-D-Man-(1->3)-beta-D-Man-(1->4)-beta-D-GlcNAc-(1->4)-alpha-D-GlcNAc-diphospho-di-trans,poly-cis-dolichol + GDP + H(+) [RHEA:29515]
  an alpha-D-Man-(1->3)-beta-D-Man-(1->4)-beta-D-GlcNAc-(1->4)-alpha-D-GlcNAc-diphospho-di-trans,poly-cis-dolichol + GDP-alpha-D-mannose = an alpha-D-Man-(1->3)-[alpha-D-Man-(1->6)]-beta-D-Man-(1->4)-beta-D-GlcNAc-(1->4)-alpha-D-GlcNAc-diphospho-di-trans,poly-cis-dolichol + GDP + H(+) [RHEA:29519]
  a beta-D-Man-(1->4)-beta-D-GlcNAc-(1->4)-alpha-D-GlcNAc-diphospho-di-trans,poly-cis-dolichol + GDP-alpha-D-mannose = an alpha-D-Man-(1->6)-beta-D-Man-(1->4)-beta-D-GlcNAc-(1->4)-alpha-D-GlcNAc-diphospho-di-trans,poly-cis-dolichol + GDP + H(+) [RHEA:79023]
  an alpha-D-Man-(1->6)-beta-D-Man-(1->4)-beta-D-GlcNAc-(1->4)-alpha-D-GlcNAc-diphospho-di-trans,poly-cis-dolichol + GDP-alpha-D-mannose = an alpha-D-Man-(1->3)-[alpha-D-Man-(1->6)]-beta-D-Man-(1->4)-beta-D-GlcNAc-(1->4)-alpha-D-GlcNAc-diphospho-di-trans,poly-cis-dolichol + GDP + H(+) [RHEA:79027]
Member: GDP-Man:Man3GlcNAc2-PP-dolichol alpha-1,2-mannosyltransferase (EC 2.4.1.131). Genes: Alg11 (CHAFRE_R03457, A0A7L3E5B4)
  an alpha-D-Man-(1->3)-[alpha-D-Man-(1->6)]-beta-D-Man-(1->4)-beta-D-GlcNAc-(1->4)-alpha-D-GlcNAc-diphospho-di-trans,poly-cis-dolichol + 2 GDP-alpha-D-mannose = an alpha-D-Man-(1->2)-alpha-D-Man-(1->2)-alpha-D-Man-(1->3)-[alpha-D-Man-(1->6)]-beta-D-Man-(1->4)-beta-D-GlcNAc-(1->4)-alpha-D-GlcNAc-diphospho-di-trans,poly-cis-dolichol + 2 GDP + 2 H(+) [RHEA:29523]
Member: dolichyl-P-Man:Man5GlcNAc2-PP-dolichol alpha-1,3-mannosyltransferase (EC 2.4.1.258). Genes: Alg3 (CHAFRE_R02817, A0A7L3E6N7)
  an alpha-D-Man-(1->2)-alpha-D-Man-(1->2)-alpha-D-Man-(1->3)-[alpha-D-Man-(1->6)]-beta-D-Man-(1->4)-beta-D-GlcNAc-(1->4)-alpha-D-GlcNAc-diphospho-di-trans,poly-cis-dolichol + a di-trans,poly-cis-dolichyl beta-D-mannosyl phosphate = an alpha-D-Man-(1->2)-alpha-D-Man-(1->2)-alpha-D-Man-(1->3)-[alpha-D-Man-(1->3)-alpha-D-Man-(1->6)]-beta-D-Man-(1->4)-beta-D-GlcNAc-(1->4)-alpha-D-GlcNAc-diphospho-di-trans,poly-cis-dolichol + a di-trans,poly-cis-dolichyl phosphate + H(+) [RHEA:29527]
Member: dolichyl-P-Glc:Man9GlcNAc2-PP-dolichol alpha-1,3-glucosyltransferase (EC 2.4.1.267). Genes: Alg6 (CHAFRE_R04872, A0A7L3DWG5)
  an alpha-D-Man-(1->2)-alpha-D-Man-(1->2)-alpha-D-Man-(1->3)-[alpha-D-Man-(1->2)-alpha-D-Man-(1->3)-[alpha-D-Man-(1->2)-alpha-D-Man-(1->6)]-alpha-D-Man-(1->6)]-beta-D-Man-(1->4)-beta-D-GlcNAc-(1->4)-alpha-D-GlcNAc-diphospho-di-trans,poly-cis-dolichol + a di-trans,poly-cis-dolichyl beta-D-glucosyl phosphate = an alpha-D-Glc-(1->3)-alpha-D-Man-(1->2)-alpha-D-Man-(1->2)-alpha-D-Man-(1->3)-[alpha-D-Man-(1->2)-alpha-D-Man-(1->3)-[alpha-D-Man-(1->2)-alpha-D-Man-(1->6)]-alpha-D-Man-(1->6)]-beta-D-Man-(1->4)-beta-D-GlcNAc-(1->4)-alpha-D-GlcNAc-diphospho-di-trans,poly-cis-dolichol + a di-trans,poly-cis-dolichyl phosphate + H(+) [RHEA:30635]
Member: glucosylceramide beta-1,4-galactosyltransferase (EC 2.4.1.274). Genes: B4galt6 (CHAFRE_R06751, A0A7L3E9Z1), B4galt5 (CHAFRE_R05055, A0A7L3EMT2)
  a beta-D-glucosyl-(1<->1')-N-acylsphing-4-enine + UDP-alpha-D-galactose = a beta-D-Gal-(1->4)-beta-D-Glc-(1<->1)-Cer(d18:1(4E)) + UDP + H(+) [RHEA:31495]
Member: protein O-mannose beta-1,4-N-acetylglucosaminyltransferase (EC 2.4.1.312). Genes: Pomgnt2 (CHAFRE_R06946, A0A7L3EEV9)
  3-O-(alpha-D-mannosyl)-L-threonyl-[protein] + UDP-N-acetyl-alpha-D-glucosamine = 3-O-(N-acetyl-beta-D-glucosaminyl-(1->4)-alpha-D-mannosyl)-L-threonyl-[protein] + UDP + H(+) [RHEA:37663]
Member: polypeptide N-acetylgalactosaminyltransferase (EC 2.4.1.41). Genes: Galntl6 (CHAFRE_R07914, A0A7L3DXH1), Galnt7 (CHAFRE_R07916, A0A7L3DXX3), Galnt14 (CHAFRE_R04726, A0A7L3E4U7), Galnt11 (CHAFRE_R09036, A0A7L3EB44), Galnt3 (CHAFRE_R05211, A0A7L3EBD4), Galnt6 (CHAFRE_R00038, A0A7L3EBE9), Galnt10 (CHAFRE_R05905, A0A7L3EF29), Galnt16 (CHAFRE_R10331, A0A7L3EI36)
  L-threonyl-[protein] + UDP-N-acetyl-alpha-D-galactosamine = a 3-O-[N-acetyl-alpha-D-galactosaminyl]-L-threonyl-[protein] + UDP + H(+) [RHEA:52424]
  L-seryl-[protein] + UDP-N-acetyl-alpha-D-galactosamine = a 3-O-[N-acetyl-alpha-D-galactosaminyl]-L-seryl-[protein] + UDP + H(+) [RHEA:23956]
Member: ditrans,polycis-polyprenyl diphosphate synthase [(2E,6E)-farnesyl diphosphate specific] (EC 2.5.1.87). Genes: Nus1 (CHAFRE_R07668, A0A7L3EUN5)
  n isopentenyl diphosphate + (2E,6E)-farnesyl diphosphate = a di-trans,poly-cis-polyprenyl diphosphate + n diphosphate [RHEA:53008]
Member: dolichyl-phosphate-mannose--protein mannosyltransferase (EC 2.4.1.109). Genes: Pomt1 (CHAFRE_R01452, A0A7L3F077)
  a di-trans,poly-cis-dolichyl beta-D-mannosyl phosphate + L-threonyl-[protein] = 3-O-(alpha-D-mannosyl)-L-threonyl-[protein] + a di-trans,poly-cis-dolichyl phosphate + H(+) [RHEA:53396]
  a di-trans,poly-cis-dolichyl beta-D-mannosyl phosphate + L-seryl-[protein] = 3-O-(alpha-D-mannosyl)-L-seryl-[protein] + a di-trans,poly-cis-dolichyl phosphate + H(+) [RHEA:17377]
Member. Genes: Pomgnt1 (CHAFRE_R13500, A0A7L3DZY1)
  3-O-(alpha-D-mannosyl)-L-threonyl-[protein] + UDP-N-acetyl-alpha-D-glucosamine = 3-O-(N-acetyl-beta-D-glucosaminyl-(1->2)-alpha-D-mannosyl)-L-threonyl-[protein] + UDP + H(+) [RHEA:54128]
Member. Genes: Fut7 (CHAFRE_R13360, A0A7L3E7J0)
  an N-acetyl-alpha-neuraminyl-(2->3)-beta-D-galactosyl-(1->4)-N-acetyl-beta-D-glucosaminyl derivative + GDP-beta-L-fucose = an alpha-Neu5Ac-(2->3)-beta-D-Gal-(1->4)-[alpha-L-Fuc-(1->3)]-beta-D-GlcNAc derivative + GDP + H(+) [RHEA:56076]
Member: 4-galactosyl-N-acetylglucosaminide 3-alpha-L-fucosyltransferase (EC 2.4.1.152). Genes: Fut9 (CHAFRE_R14323, A0A7L3EGF4)
  an N-acetyl-alpha-neuraminyl-(2->3)-beta-D-galactosyl-(1->4)-N-acetyl-beta-D-glucosaminyl derivative + GDP-beta-L-fucose = an alpha-Neu5Ac-(2->3)-beta-D-Gal-(1->4)-[alpha-L-Fuc-(1->3)]-beta-D-GlcNAc derivative + GDP + H(+) [RHEA:56076]
  a beta-D-galactosyl-(1->4)-N-acetyl-beta-D-glucosaminyl derivative + GDP-beta-L-fucose = a beta-D-galactosyl-(1->4)-[alpha-L-fucosyl-(1->3)]-N-acetyl-beta-D-glucosaminyl derivative + GDP + H(+) [RHEA:14257]
  a neolactoside nLc4Cer + GDP-beta-L-fucose = a neolactoside III(3)-alpha-Fuc-nLc4Cer + GDP + H(+) [RHEA:48376]
  an alpha-Neu5Ac-(2->3)-beta-D-Gal-(1->4)-beta-D-GlcNAc-(1->3)-beta-D-Gal-(1->4)-beta-D-GlcNAc derivative + GDP-beta-L-fucose = an alpha-Neu5Ac-(2->3)-beta-D-Gal-(1->4)-beta-D-GlcNAc-(1->3)-beta-D-Gal-(1->4)-[alpha-L-Fuc-(1->3)]-beta-D-GlcNAc derivative + GDP + H(+) [RHEA:68044]
  alpha-N-glycoloylneuraminosyl-(2->3)-beta-D-galactosyl-(1->4)-N-acetyl-beta-D-glucosaminyl-(1->3)-beta-D-galactosyl-(1->4)-N-acetyl-beta-D-glucosaminyl-(1->3)-beta-D-galactosyl-(1->4)-beta-D-glucosyl-(1<->1')-ceramide + GDP-beta-L-fucose = alpha-N-glycoloylneuraminosyl-(2->3)-beta-D-galactosyl-(1->4)-N-acetyl-beta-D-glucosaminyl-(1->3)-beta-D-galactosyl-(1->4)-[alpha-L-fucosyl-(1->3)]-N-acetyl-beta-D-glucosaminyl-(1->3)-beta-D-galactosyl-(1->4)-beta-D-glucosyl-(1<->1')-ceramide + GDP + H(+) [RHEA:48388]
  alpha-D-galactosyl-(1->3)-beta-D-galactosyl-(1->4)-N-acetyl-beta-D-glucosaminyl-(1->3)-beta-D-galactosyl-(1->4)-beta-D-glucosyl-(1<->1')-ceramide + GDP-beta-L-fucose = a neolactoside IV(3)-alpha-Gal,III(3)-alpha-Fuc-nLc4Cer + GDP + H(+) [RHEA:48380]
  an alpha-L-Fuc-(1->2)-beta-D-Gal-(1->4)-beta-D-GlcNAc derivative + GDP-beta-L-fucose = an alpha-L-Fuc-(1->2)-beta-D-Gal-(1->4)-[alpha-L-Fuc-(1->3)]-beta-D-GlcNAc derivative + GDP + H(+) [RHEA:77191]
  beta-D-Gal-(1->4)-beta-D-GlcNAc-(1->3)-beta-D-Gal-(1->4)-D-Glc + GDP-beta-L-fucose = beta-D-Gal-(1->4)-[alpha-L-Fuc-(1->3)]-beta-D-GlcNAc-(1->3)-beta-D-Gal-(1->4)-D-Glc + GDP + H(+) [RHEA:77187]
Member: 4-galactosyl-N-acetylglucosaminide 3-alpha-L-fucosyltransferase (EC 2.4.1.152); 3-galactosyl-N-acetylglucosaminide 4-alpha-L-fucosyltransferase (EC 2.4.1.65). Genes: Fut6 (CHAFRE_R02609, A0A7L3EFJ4)
  an N-acetyl-alpha-neuraminyl-(2->3)-beta-D-galactosyl-(1->4)-N-acetyl-beta-D-glucosaminyl derivative + GDP-beta-L-fucose = an alpha-Neu5Ac-(2->3)-beta-D-Gal-(1->4)-[alpha-L-Fuc-(1->3)]-beta-D-GlcNAc derivative + GDP + H(+) [RHEA:56076]
  a beta-D-galactosyl-(1->4)-N-acetyl-beta-D-glucosaminyl derivative + GDP-beta-L-fucose = a beta-D-galactosyl-(1->4)-[alpha-L-fucosyl-(1->3)]-N-acetyl-beta-D-glucosaminyl derivative + GDP + H(+) [RHEA:14257]
  an alpha-Neu5Ac-(2->3)-beta-D-Gal-(1->4)-beta-D-GlcNAc-(1->3)-beta-D-Gal-(1->4)-[alpha-L-Fuc-(1->3)]-beta-D-GlcNAc derivative + GDP-beta-L-fucose = an alpha-Neu5Ac-(2->3)-beta-D-Gal-(1->4)-[alpha-L-Fuc-(1->3)]-beta-D-GlcNAc-(1->3)-beta-D-Gal-(1->4)-[alpha-L-Fuc-(1->3)]-beta-D-GlcNAc derivative + GDP + H(+) [RHEA:52864]
  beta-D-galactosyl-(1->4)-N-acetyl-D-glucosamine + GDP-beta-L-fucose = beta-D-galactosyl-(1->4)-[alpha-L-fucosyl-(1->3)]-N-acetyl-D-glucosamine + GDP + H(+) [RHEA:62824]
  a beta-D-galactosyl-(1->3)-N-acetyl-beta-D-glucosaminyl derivative + GDP-beta-L-fucose = a beta-D-galactosyl-(1->3)-[alpha-L-fucosyl-(1->4)]-N-acetyl-beta-D-glucosaminyl derivative + GDP + H(+) [RHEA:23628]
  an alpha-Neu5Ac-(2->3)-beta-D-Gal-(1->3)-D-GlcNAc derivative + GDP-beta-L-fucose = an alpha-Neu5Ac-(2->3)-beta-D-Gal-(1->3)-[alpha-L-Fuc-(1->4)]-beta-D-GlcNAc derivative + GDP + H(+) [RHEA:62904]
Member: 4-galactosyl-N-acetylglucosaminide 3-alpha-L-fucosyltransferase (EC 2.4.1.152). Genes: Fut4 (CHAFRE_R11496, A0A7L3ED53)
  an N-acetyl-alpha-neuraminyl-(2->3)-beta-D-galactosyl-(1->4)-N-acetyl-beta-D-glucosaminyl derivative + GDP-beta-L-fucose = an alpha-Neu5Ac-(2->3)-beta-D-Gal-(1->4)-[alpha-L-Fuc-(1->3)]-beta-D-GlcNAc derivative + GDP + H(+) [RHEA:56076]
  a beta-D-galactosyl-(1->4)-N-acetyl-beta-D-glucosaminyl derivative + GDP-beta-L-fucose = a beta-D-galactosyl-(1->4)-[alpha-L-fucosyl-(1->3)]-N-acetyl-beta-D-glucosaminyl derivative + GDP + H(+) [RHEA:14257]
  an alpha-Neu5Ac-(2->3)-beta-D-Gal-(1->4)-beta-D-GlcNAc-(1->3)-beta-D-Gal-(1->4)-beta-D-GlcNAc derivative + GDP-beta-L-fucose = an alpha-Neu5Ac-(2->3)-beta-D-Gal-(1->4)-beta-D-GlcNAc-(1->3)-beta-D-Gal-(1->4)-[alpha-L-Fuc-(1->3)]-beta-D-GlcNAc derivative + GDP + H(+) [RHEA:68044]
  an alpha-Neu5Ac-(2->3)-beta-D-Gal-(1->4)-beta-D-GlcNAc6S derivative + GDP-beta-L-fucose = an alpha-Neu5Ac-(2->3)-beta-D-Gal-(1->4)-[alpha-L-Fuc-(1->3)]-beta-D-GlcNAc6S derivative + GDP + H(+) [RHEA:62004]
Member: peptide-O-fucosyltransferase (EC 2.4.1.221). Genes: Fut10 (CHAFRE_R09688, A0A7L3EG63), Fut11 (CHAFRE_R08757, A0A7L3EUT6)
  L-seryl-[protein] + GDP-beta-L-fucose = 3-O-(alpha-L-fucosyl)-L-seryl-[protein] + GDP + H(+) [RHEA:63644]
  L-threonyl-[protein] + GDP-beta-L-fucose = 3-O-(alpha-L-fucosyl)-L-threonyl-[protein] + GDP + H(+) [RHEA:70491]
Member: peptide-O-fucosyltransferase (EC 2.4.1.221). Genes: Pofut1 (CHAFRE_R01602, A0A7L3EUU0)
  L-threonyl-[protein] + GDP-beta-L-fucose = 3-O-(alpha-L-fucosyl)-L-threonyl-[protein] + GDP + H(+) [RHEA:70491]
  L-seryl-[protein] + GDP-beta-L-fucose = 3-O-(alpha-L-fucosyl)-L-seryl-[protein] + GDP + H(+) [RHEA:63644]
Member: polyprenal reductase (EC 1.3.1.94); 3-oxo-5alpha-steroid 4-dehydrogenase (NADP(+)) (EC 1.3.1.22). Genes: Srd5a3 (CHAFRE_R08089, A0A7L3E8F1)
  a di-trans,poly-cis-dolichal + NADP(+) = a di-trans,poly-cis-polyprenal + NADPH + H(+) [RHEA:80727]
  a 3-oxo-5alpha-steroid + NADP(+) = a 3-oxo-Delta(4)-steroid + NADPH + H(+) [RHEA:54384]
  androst-4-ene-3,17-dione + NADPH + H(+) = 5alpha-androstan-3,17-dione + NADP(+) [RHEA:50816]
  17beta-hydroxy-5alpha-androstan-3-one + NADP(+) = testosterone + NADPH + H(+) [RHEA:50820]
Other members. Genes: Dpm2 (CHAFRE_R01466, A0A7L3DV70), Ogt (CHAFRE_R00114, A0A7L3DVW2), B4galt3 (CHAFRE_R10245, A0A7L3DWL6), Rpn2 (CHAFRE_R10092, A0A7L3DXG5), Ostc (CHAFRE_R05203, A0A7L3DXM1), Galnt9 (CHAFRE_R01698, A0A7L3DYB2), Dpm3 (CHAFRE_R14273, A0A7L3E1L2), Dad1 (CHAFRE_R01919, A0A7L3E1S5), Galnt15 (CHAFRE_R01130, A0A7L3E4A8), Alg8 (CHAFRE_R02063, A0A7L3E9C4), Pomt2 (CHAFRE_R04807, A0A7L3EA34), Ddost_0 (CHAFRE_R12986, A0A7L3EAM8), Magt1 (CHAFRE_R11949, A0A7L3EBA3), Ddost_1 (CHAFRE_R14535, A0A7L3EC43), Alg9 (CHAFRE_R10538, A0A7L3ELN6), Galnt1 (CHAFRE_R04919, A0A7L3EQB4), Rpn1 (CHAFRE_R12793, A0A7L3ET68), Galnt4 (CHAFRE_R14185, A0A7L3EVQ1)
